EMBL GEMs Micromonospora purpureochromogenes DSM 43821: Transport, Inner Membrane
Organism: Micromonospora purpureochromogenes DSM 43821
122 reactions and 70 genes.
The model file names no subsystems; reactions are grouped by the subsystem or pathway that their identifiers have in BiGG, VMH, KEGG or MetaCyc, so a group may be only a fragment of its pathway.

1. 1,2 diacylglycerol transport via flipping (periplasm to cytoplasm, n-C12:0)
   1,2-Diacyl-sn-glycerol (didodecanoyl, n-C12:0) [periplasm] → 1,2-Diacyl-sn-glycerol (didodecanoyl, n-C12:0) [cytosol]

2. 1,2 diacylglycerol transport via flipping (periplasm to cytoplasm, n-C14:0)
   1,2-Diacyl-sn-glycerol (ditetradecanoyl, n-C14:0) [periplasm] → 1,2-Diacyl-sn-glycerol (ditetradecanoyl, n-C14:0) [cytosol]

3. 1,2 diacylglycerol transport via flipping (periplasm to cytoplasm, n-C14:1)
   1,2-Diacyl-sn-glycerol (ditetradec-7-enoyl, n-C14:1) [periplasm] → 1,2-Diacyl-sn-glycerol (ditetradec-7-enoyl, n-C14:1) [cytosol]

4. 1,2 diacylglycerol transport via flipping (periplasm to cytoplasm, n-C16:0)
   1,2-Diacyl-sn-glycerol (dihexadecanoyl, n-C16:0) [periplasm] → 1,2-Diacyl-sn-glycerol (dihexadecanoyl, n-C16:0) [cytosol]

5. 1,2 diacylglycerol transport via flipping (periplasm to cytoplasm, n-C16:1)
   1,2-Diacyl-sn-glycerol (dihexadec-9-enoyl, n-C16:1) [periplasm] → 1,2-Diacyl-sn-glycerol (dihexadec-9-enoyl, n-C16:1) [cytosol]

6. 1,2 diacylglycerol transport via flipping (periplasm to cytoplasm, n-C18:0)
   1,2-Diacyl-sn-glycerol (dioctadecanoyl, n-C18:0) [periplasm] → 1,2-Diacyl-sn-glycerol (dioctadecanoyl, n-C18:0) [cytosol]

7. 1,2 diacylglycerol transport via flipping (periplasm to cytoplasm, n-C18:1)
   1,2-Diacyl-sn-glycerol (dioctadec-11-enoyl, n-C18:1) [periplasm] → 1,2-Diacyl-sn-glycerol (dioctadec-11-enoyl, n-C18:1) [cytosol]

8. 2-Acyl-sn-glycero-3-phosphoethanolamine (n-C12:0) transporter via facilitated diffusion (periplasm)
   2-Acyl-sn-glycero-3-phosphoethanolamine (n-C12:0) [periplasm] → 2-Acyl-sn-glycero-3-phosphoethanolamine (n-C12:0) [cytosol]

9. 2-Acyl-sn-glycero-3-phosphoethanolamine (n-C14:0) transporter via facilitated diffusion (periplasm)
   2-Acyl-sn-glycero-3-phosphoethanolamine (n-C14:0) [periplasm] → 2-Acyl-sn-glycero-3-phosphoethanolamine (n-C14:0) [cytosol]

10. 2-Acyl-sn-glycero-3-phosphoethanolamine (n-C14:1) transporter via facilitated diffusion (periplasm)
   2-Acyl-sn-glycero-3-phosphoethanolamine (n-C14:1) [periplasm] → 2-Acyl-sn-glycero-3-phosphoethanolamine (n-C14:1) [cytosol]

11. 2-Acyl-sn-glycero-3-phosphoethanolamine (n-C16:1) transporter via facilitated diffusion (periplasm)
   2-Acyl-sn-glycero-3-phosphoethanolamine (n-C16:1) [periplasm] → 2-Acyl-sn-glycero-3-phosphoethanolamine (n-C16:1) [cytosol]

12. 2-Acyl-sn-glycero-3-phosphoethanolamine (n-C18:1) transporter via facilitated diffusion (periplasm)
   2-Acyl-sn-glycero-3-phosphoethanolamine (n-C18:1) [periplasm] → 2-Acyl-sn-glycero-3-phosphoethanolamine (n-C18:1) [cytosol]

13. 2-Acyl-sn-glycero-3-phosphoglycerol (n-C14:0) transporter via facilitated diffusion (periplasm)
   2-Acyl-sn-glycero-3-phosphoglycerol (n-C14:0) [periplasm] → 2-Acyl-sn-glycero-3-phosphoglycerol (n-C14:0) [cytosol]

14. 2-Acyl-sn-glycero-3-phosphoglycerol (n-C14:1) transporter via facilitated diffusion (periplasm)
   2-Acyl-sn-glycero-3-phosphoglycerol (n-C14:1) [periplasm] → 2-Acyl-sn-glycero-3-phosphoglycerol (n-C14:1) [cytosol]

15. 2-Acyl-sn-glycero-3-phosphoglycerol (n-C16:1) transporter via facilitated diffusion (periplasm)
   2-Acyl-sn-glycero-3-phosphoglycerol (n-C16:1) [periplasm] → 2-Acyl-sn-glycero-3-phosphoglycerol (n-C16:1) [cytosol]

16. 2DHGLCNkt tpp
   H+ [periplasm] + 2-Dehydro-D-gluconate [periplasm] → H+ [cytosol] + 2-Dehydro-D-gluconate [cytosol]

17. 4-hydroxybenzoaldehyde transport in via proton symport  (periplasm)
   H+ [periplasm] + 4-Hydroxybenzaldehyde [periplasm] → H+ [cytosol] + 4-Hydroxybenzaldehyde [cytosol]

18. 4 hydroxyphenylacetate transport in via proton symport periplasm
   H+ [periplasm] + 4-Hydroxyphenylacetate [periplasm] → H+ [cytosol] + 4-Hydroxyphenylacetate [cytosol]
   Genes: WP_088961979.1

19. Acetate reversible transport via proton symport (periplasm)
   Acetate [periplasm] + H+ [periplasm] ⇌ Acetate [cytosol] + H+ [cytosol]
   Genes: WP_088959759.1

20. Na+/Acetate symport (periplasm)
   Acetate [periplasm] + Sodium [periplasm] ⇌ Acetate [cytosol] + Sodium [cytosol]
   Genes: WP_088959759.1

21. L-arginine transport via ABC system (periplasm), EC 3.6.3.21
   ATP [cytosol] + H2O [cytosol] + L-Arginine [periplasm] → ADP [cytosol] + L-Arginine [cytosol] + H+ [cytosol] + Phosphate [cytosol]
   Genes: WP_088963163.1 and WP_088963164.1

22. Arginine/agmatine antiport (periplasm)
   Agmatine [cytosol] + L-Arginine [periplasm] ⇌ L-Arginine [cytosol] + Agmatine [periplasm]

23. Arsenite efflux via ATP hydrolysis (periplasm), EC 3.6.3.16
   Arsenite [cytosol] + ATP [cytosol] + H2O [cytosol] → ADP [cytosol] + H+ [cytosol] + Phosphate [cytosol] + Arsenite [periplasm]
   Genes: WP_088961846.1

24. Arsenate reversible transport via symport (periplasm)
   H+ [periplasm] + Arsenate [periplasm] ⇌ Arsenate [cytosol] + H+ [cytosol]
   Genes: WP_088960064.1

25. L-aspartate transport in via proton symport (periplasm)
   L-Aspartate [periplasm] + H+ [periplasm] → L-Aspartate [cytosol] + H+ [cytosol]
   Genes: WP_088963458.1

26. Butanesulfonate transport via ABC system (periplasm)
   ATP [cytosol] + H2O [cytosol] + Butanesulfonate [periplasm] → ADP [cytosol] + Butanesulfonate [cytosol] + H+ [cytosol] + Phosphate [cytosol]
   Genes: WP_088960282.1 and WP_088960433.1 and WP_088960435.1

27. Butyrate transport via proton symport, reversible (periplasm)
   Butyrate (n-C4:0) [periplasm] + H+ [periplasm] ⇌ Butyrate (n-C4:0) [cytosol] + H+ [cytosol]
   Genes: WP_088959759.1

28. Butyrate transport via sodium symport (periplasm)
   Butyrate (n-C4:0) [periplasm] + Sodium [periplasm] → Butyrate (n-C4:0) [cytosol] + Sodium [cytosol]
   Genes: WP_088959759.1

29. Cellobiose transport via PEPPyr PTS
   Phosphoenolpyruvate [cytosol] + Cellobiose [extracellular space] → Pyruvate [cytosol] + 6pgg c [cytosol]

30. Pyruvate reversible transport via proton symport (periplasm)
   H+ [periplasm] + Pyruvate [periplasm] ⇌ H+ [cytosol] + Pyruvate [cytosol]
   Genes: WP_088959759.1

31. Copper transport via ABC system (periplasm), EC 3.6.3.4
   ATP [cytosol] + H2O [cytosol] + Cu2+ [periplasm] → ADP [cytosol] + Cu2+ [cytosol] + H+ [cytosol] + Phosphate [cytosol]
   Genes: WP_088960813.1 and WP_088960814.1 and WP_088964472.1

32. Cytidine transport in via proton symport (periplasm)
   Cytidine [periplasm] + H+ [periplasm] ⇌ Cytidine [cytosol] + H+ [cytosol]

33. D-alanine transport in via proton symport (periplasm)
   D-Alanine [periplasm] + H+ [periplasm] → D-Alanine [cytosol] + H+ [cytosol]

34. D-arabinose transport via proton antiport (periplasm)
   H+ [periplasm] + D Arabinose [cytosol] → H+ [cytosol] + D Arabinose [periplasm]
   Genes: WP_088959816.1 or WP_088961703.1

35. Deoxycytidine transport in via proton symport (periplasm)
   Deoxycytidine [periplasm] + H+ [periplasm] → Deoxycytidine [cytosol] + H+ [cytosol]

36. Ethanesulfonate transport via ABC system (periplasm)
   ATP [cytosol] + H2O [cytosol] + Ethanesulfonate [periplasm] → ADP [cytosol] + Ethanesulfonate [cytosol] + H+ [cytosol] + Phosphate [cytosol]
   Genes: WP_088960282.1 and WP_088960433.1 and WP_088960435.1

37. Fatty-acid--CoA ligase (butanoate transport via vectoral Co-A coupling)
   ATP [cytosol] + CoA [cytosol] + Butyrate (n-C4:0) [periplasm] + H+ [periplasm] → AMP [cytosol] + Butanoyl-CoA [cytosol] + H+ [cytosol] + Diphosphate [cytosol]
   Genes: WP_088962685.1

38. Iron (II) transport via ABC system (GTP) (periplasm)
   GTP [cytosol] + H2O [cytosol] + Fe2+ [periplasm] → Fe2+ [cytosol] + GDP [cytosol] + H+ [cytosol] + Phosphate [cytosol]
   Genes: WP_088963358.1

39. Iron (III) transport via ABC system (GTP) (periplasm)
   GTP [cytosol] + H2O [cytosol] + Fe3+ [periplasm] → Fe3+ [cytosol] + GDP [cytosol] + H+ [cytosol] + Phosphate [cytosol]
   Genes: WP_088963358.1

40. Enterochelin transport2 via ABC system periplasm
   ATP [cytosol] + Enterochelin [cytosol] + H2O [cytosol] → ADP [cytosol] + H+ [cytosol] + Phosphate [cytosol] + Enterochelin [periplasm]
   Genes: WP_088960382.1

41. Enterochelin transport (secretion)
   Enterochelin [cytosol] + H+ [periplasm] → H+ [cytosol] + Enterochelin [periplasm]
   Genes: WP_088959193.1 or WP_088964242.1

42. Sn-glycerol-3-phosphoethanolamine transport via ABC system (periplasm)
   ATP [cytosol] + H2O [cytosol] + Sn-Glycero-3-phosphoethanolamine [periplasm] → ADP [cytosol] + Sn-Glycero-3-phosphoethanolamine [cytosol] + H+ [cytosol] + Phosphate [cytosol]
   Genes: (WP_088960157.1 and WP_088961544.1 and WP_088961977.1 and WP_088962254.1) or (WP_088960157.1 and WP_088961977.1 and WP_088962254.1 and WP_088963267.1) or (WP_088961977.1 and WP_088962253.1 and WP_088962254.1 and WP_088963267.1) or (WP_088961978.1 and WP_088962254.1 and WP_088963267.1 and WP_088964907.1)

43. D-galactose transport via ABC system (periplasm), EC 3.6.3.17
   ATP [cytosol] + H2O [cytosol] + D-Galactose [periplasm] → ADP [cytosol] + D-Galactose [cytosol] + H+ [cytosol] + Phosphate [cytosol]
   Genes: WP_088960840.1 and WP_088960842.1 and WP_088964041.1

44. D-glucose transport via ABC system (periplasm), EC 3.6.3.17
   ATP [cytosol] + H2O [cytosol] + D-Glucose [periplasm] → ADP [cytosol] + D-Glucose [cytosol] + H+ [cytosol] + Phosphate [cytosol]
   Genes: WP_088961340.1 and WP_088961346.1 and WP_088961977.1 and WP_088963219.1

45. D-gluconate transport via proton symport, reversible (periplasm)
   D-Gluconate [periplasm] + H+ [periplasm] ⇌ D-Gluconate [cytosol] + H+ [cytosol]
   Genes: WP_088963781.1

46. D-glucuronate transport via proton symport, reversible (periplasm)
   D-Glucuronate [periplasm] + H+ [periplasm] ⇌ D-Glucuronate [cytosol] + H+ [cytosol]
   Genes: WP_088960625.1

47. L-glutamine transport via ABC system (periplasm), EC 3.6.3.21
   ATP [cytosol] + H2O [cytosol] + L-Glutamine [periplasm] → ADP [cytosol] + L-Glutamine [cytosol] + H+ [cytosol] + Phosphate [cytosol]
   Genes: WP_088963163.1 and WP_088963164.1

48. L-glutamate transport via proton symport, reversible (periplasm)
   L-Glutamate [periplasm] + H+ [periplasm] ⇌ L-Glutamate [cytosol] + H+ [cytosol]
   Genes: WP_088963458.1

49. Sn-Glycerol 2-phosphate transport via ABC system (periplasm)
   ATP [cytosol] + H2O [cytosol] + Glycerol 2-phosphate [periplasm] → ADP [cytosol] + Glycerol 2-phosphate [cytosol] + H+ [cytosol] + Phosphate [cytosol]
   Genes: (WP_088960157.1 and WP_088961544.1 and WP_088961977.1 and WP_088962254.1) or (WP_088960157.1 and WP_088961977.1 and WP_088962254.1 and WP_088963267.1)

50. Sn-Glycerol 3-phosphate transport via ABC system (periplasm), EC 3.6.3.20
   ATP [cytosol] + H2O [cytosol] + Glycerol 3-phosphate [periplasm] → ADP [cytosol] + Glycerol 3-phosphate [cytosol] + H+ [cytosol] + Phosphate [cytosol]
   Genes: (WP_088960157.1 and WP_088961544.1 and WP_088961977.1 and WP_088962254.1) or (WP_088960157.1 and WP_088961977.1 and WP_088962254.1 and WP_088963267.1) or (WP_088961977.1 and WP_088962253.1 and WP_088962254.1 and WP_088963267.1) or (WP_088961978.1 and WP_088962254.1 and WP_088963267.1 and WP_088964907.1)

51. Glycerol transport via channel (periplasm)
   Glycerol [cytosol] ⇌ Glycerol [periplasm]
   Genes: WP_088962019.1 (can also be spontaneous)

52. Guanosine transport in via proton symport (periplasm)
   Guanosine [periplasm] + H+ [periplasm] → Guanosine [cytosol] + H+ [cytosol]

53. H2O transport via diffusion (periplasm)
   H2O [periplasm] ⇌ H2O [cytosol]
   Genes: none (spontaneous)

54. H2s transport (periplasm)
   Hydrogen sulfide [cytosol] → Hydrogen sulfide [periplasm]
   Genes: none (spontaneous)

55. Hexanoate transport via proton symport, reversible (periplasm)
   H+ [periplasm] + Hexanoate (n-C6:0) [periplasm] ⇌ H+ [cytosol] + Hexanoate (n-C6:0) [cytosol]

56. L-histidine transport via ABC system (periplasm), EC 3.6.3.21
   ATP [cytosol] + H2O [cytosol] + L-Histidine [periplasm] → ADP [cytosol] + H+ [cytosol] + L-Histidine [cytosol] + Phosphate [cytosol]
   Genes: WP_088963163.1 and WP_088963164.1

57. L-histidine reversible transport via proton symport (periplasm)
   H+ [periplasm] + L-Histidine [periplasm] ⇌ H+ [cytosol] + L-Histidine [cytosol]

58. L-isoleucine transport via ABC system (periplasm)
   ATP [cytosol] + H2O [cytosol] + L-Isoleucine [periplasm] → ADP [cytosol] + H+ [cytosol] + L-Isoleucine [cytosol] + Phosphate [cytosol]
   Genes: (WP_088960183.1 and WP_088961202.1 and WP_088962260.1 and WP_088962787.1 and WP_088964668.1) or (WP_088960285.1 and WP_088961206.1 and WP_088962259.1 and WP_088962261.1 and WP_088962783.1) or (WP_088961202.1 and WP_088961203.1 and WP_088961204.1 and WP_088962260.1 and WP_088962261.1) or (WP_088961202.1 and WP_088961203.1 and WP_088962260.1 and WP_088962787.1 and WP_088964668.1)

59. Isethionate transport via ABC system (periplasm)
   ATP [cytosol] + H2O [cytosol] + Isethionic acid [periplasm] → ADP [cytosol] + H+ [cytosol] + Isethionic acid [cytosol] + Phosphate [cytosol]
   Genes: WP_088960282.1 and WP_088960433.1 and WP_088960435.1

60. Lactose transport via proton aniport (periplasm)
   Lactose [cytosol] + H+ [periplasm] → H+ [cytosol] + Lactose [periplasm]
   Genes: WP_088959816.1

61. L-leucine transport via ABC system (periplasm)
   ATP [cytosol] + H2O [cytosol] + L-Leucine [periplasm] → ADP [cytosol] + H+ [cytosol] + L-Leucine [cytosol] + Phosphate [cytosol]
   Genes: (WP_088960183.1 and WP_088962260.1 and WP_088962787.1 and WP_088964668.1) or (WP_088960183.1 and WP_088961202.1 and WP_088962260.1 and WP_088962787.1 and WP_088964668.1) or (WP_088960285.1 and WP_088961206.1 and WP_088962259.1 and WP_088962261.1 and WP_088962783.1) or (WP_088961202.1 and WP_088961203.1 and WP_088961204.1 and WP_088962260.1 and WP_088962261.1) or (WP_088961202.1 and WP_088961203.1 and WP_088962260.1 and WP_088962787.1 and WP_088964668.1)

62. L-leucine reversible transport via proton symport (periplasm)
   H+ [periplasm] + L-Leucine [periplasm] ⇌ H+ [cytosol] + L-Leucine [cytosol]

63. Maltohexaose transport via ABC system (periplasm)
   ATP [cytosol] + H2O [cytosol] + Maltohexaose [periplasm] → ADP [cytosol] + H+ [cytosol] + Maltohexaose [cytosol] + Phosphate [cytosol]
   Genes: (WP_088961368.1 and WP_088962255.1 and WP_088964048.1 and WP_088964907.1) or (WP_088962253.1 and WP_088962255.1 and WP_088964048.1 and WP_088964907.1) or (WP_088962255.1 and WP_088963269.1 and WP_088964048.1 and WP_088964907.1)

64. Methanesulfonate transport via ABC system (periplasm)
   ATP [cytosol] + H2O [cytosol] + Methanesulfonate [periplasm] → ADP [cytosol] + H+ [cytosol] + Methanesulfonate [cytosol] + Phosphate [cytosol]
   Genes: WP_088960282.1 and WP_088960433.1 and WP_088960435.1

65. Phosphatidate transport via ABC system (n-C12:0, periplasm)
   ATP [cytosol] + H2O [cytosol] + 1,2-didodecanoyl-sn-glycerol 3-phosphate [cytosol] → ADP [cytosol] + H+ [cytosol] + Phosphate [cytosol] + 1,2-didodecanoyl-sn-glycerol 3-phosphate [periplasm]
   Genes: WP_088961270.1

66. Phosphatidate transport via ABC system (n-C14:0, periplasm)
   ATP [cytosol] + H2O [cytosol] + 1,2-ditetradecanoyl-sn-glycerol 3-phosphate [cytosol] → ADP [cytosol] + H+ [cytosol] + Phosphate [cytosol] + 1,2-ditetradecanoyl-sn-glycerol 3-phosphate [periplasm]
   Genes: WP_088961270.1

67. Phosphatidate transport via ABC system (n-C14:1, periplasm)
   ATP [cytosol] + H2O [cytosol] + 1,2-ditetradec-7-enoyl-sn-glycerol 3-phosphate [cytosol] → ADP [cytosol] + H+ [cytosol] + Phosphate [cytosol] + 1,2-ditetradec-7-enoyl-sn-glycerol 3-phosphate [periplasm]
   Genes: WP_088961270.1

68. Phosphatidate transport via ABC system (n-C16:0, periplasm)
   ATP [cytosol] + H2O [cytosol] + 1,2-dihexadecanoyl-sn-glycerol 3-phosphate [cytosol] → ADP [cytosol] + H+ [cytosol] + Phosphate [cytosol] + 1,2-dihexadecanoyl-sn-glycerol 3-phosphate [periplasm]
   Genes: WP_088961270.1

69. Phosphatidate transport via ABC system (n-C16:1, periplasm)
   ATP [cytosol] + H2O [cytosol] + 1,2-dihexadec-9-enoyl-sn-glycerol 3-phosphate [cytosol] → ADP [cytosol] + H+ [cytosol] + Phosphate [cytosol] + 1,2-dihexadec-9-enoyl-sn-glycerol 3-phosphate [periplasm]
   Genes: WP_088961270.1

70. Phosphatidate transport via ABC system (n-C18:0, periplasm)
   ATP [cytosol] + H2O [cytosol] + 1,2-dioctadecanoyl-sn-glycerol 3-phosphate [cytosol] → ADP [cytosol] + H+ [cytosol] + Phosphate [cytosol] + 1,2-dioctadecanoyl-sn-glycerol 3-phosphate [periplasm]
   Genes: WP_088961270.1

71. Phosphatidate transport via ABC system (n-C18:1, periplasm)
   ATP [cytosol] + H2O [cytosol] + 1,2-dioctadec-11-enoyl-sn-glycerol 3-phosphate [cytosol] → ADP [cytosol] + H+ [cytosol] + Phosphate [cytosol] + 1,2-dioctadec-11-enoyl-sn-glycerol 3-phosphate [periplasm]
   Genes: WP_088961270.1

72. Phenylacetic acid transport via sodium symport MSF
   Sodium [periplasm] + Phenylacetic acid [periplasm] ⇌ Sodium [cytosol] + Phenylacetic acid [cytosol]

73. Phosphatidylethanolamine transport via ABC system (n-C12:0, periplasm)
   ATP [cytosol] + H2O [cytosol] + Phosphatidylethanolamine (didodecanoyl, n-C12:0) [cytosol] → ADP [cytosol] + H+ [cytosol] + Phosphate [cytosol] + Phosphatidylethanolamine (didodecanoyl, n-C12:0) [periplasm]
   Genes: WP_088960383.1 or WP_088961270.1

74. Phosphatidylethanolamine transport via ABC system (n-C14:0, periplasm)
   ATP [cytosol] + H2O [cytosol] + Phosphatidylethanolamine (ditetradecanoyl, n-C14:0) [cytosol] → ADP [cytosol] + H+ [cytosol] + Phosphate [cytosol] + Phosphatidylethanolamine (ditetradecanoyl, n-C14:0) [periplasm]
   Genes: WP_088961270.1

75. Phosphatidylethanolamine transport via ABC system (n-C14:1, periplasm)
   ATP [cytosol] + H2O [cytosol] + Phosphatidylethanolamine (ditetradec-7-enoyl, n-C14:1) [cytosol] → ADP [cytosol] + H+ [cytosol] + Phosphate [cytosol] + Phosphatidylethanolamine (ditetradec-7-enoyl, n-C14:1) [periplasm]
   Genes: WP_088961270.1

76. Phosphatidylethanolamine transport via ABC system (n-C16:0, periplasm)
   ATP [cytosol] + H2O [cytosol] + Phosphatidylethanolamine (dihexadecanoyl, n-C16:0) [cytosol] → ADP [cytosol] + H+ [cytosol] + Phosphate [cytosol] + Phosphatidylethanolamine (dihexadecanoyl, n-C16:0) [periplasm]
   Genes: WP_088960383.1 or WP_088961270.1

77. Phosphatidylethanolamine transport via ABC system (n-C16:1, periplasm)
   ATP [cytosol] + H2O [cytosol] + Phosphatidylethanolamine (dihexadec-9enoyl, n-C16:1) [cytosol] → ADP [cytosol] + H+ [cytosol] + Phosphate [cytosol] + Phosphatidylethanolamine (dihexadec-9enoyl, n-C16:1) [periplasm]
   Genes: WP_088960383.1 or WP_088961270.1

78. Phosphatidylethanolamine transport via ABC system (n-C18:0, periplasm)
   ATP [cytosol] + H2O [cytosol] + Phosphatidylethanolamine (dioctadecanoyl, n-C18:0) [cytosol] → ADP [cytosol] + H+ [cytosol] + Phosphate [cytosol] + Phosphatidylethanolamine (dioctadecanoyl, n-C18:0) [periplasm]
   Genes: WP_088960383.1 or WP_088961270.1

79. Phosphatidylethanolamine transport via ABC system (n-C18:1, periplasm)
   ATP [cytosol] + H2O [cytosol] + Phosphatidylethanolamine (dioctadec-11-enoyl, n-C18:1) [cytosol] → ADP [cytosol] + H+ [cytosol] + Phosphate [cytosol] + Phosphatidylethanolamine (dioctadec-11-enoyl, n-C18:1) [periplasm]
   Genes: WP_088960383.1 or WP_088961270.1

80. Phosphatidylglycerol transport via ABC system (n-C12:0, periplasm)
   ATP [cytosol] + H2O [cytosol] + Phosphatidylglycerol (didodecanoyl, n-C12:0) [cytosol] → ADP [cytosol] + H+ [cytosol] + Phosphate [cytosol] + Phosphatidylglycerol (didodecanoyl, n-C12:0) [periplasm]
   Genes: WP_088961270.1

81. Phosphatidylglycerol transport via ABC system (n-C14:0, periplasm)
   ATP [cytosol] + H2O [cytosol] + Phosphatidylglycerol (ditetradecanoyl, n-C14:0) [cytosol] → ADP [cytosol] + H+ [cytosol] + Phosphate [cytosol] + Phosphatidylglycerol (ditetradecanoyl, n-C14:0) [periplasm]
   Genes: WP_088961270.1

82. Phosphatidylglycerol transport via ABC system (n-C14:1, periplasm)
   ATP [cytosol] + H2O [cytosol] + Phosphatidylglycerol (ditetradec-7-enoyl, n-C14:1) [cytosol] → ADP [cytosol] + H+ [cytosol] + Phosphate [cytosol] + Phosphatidylglycerol (ditetradec-7-enoyl, n-C14:1) [periplasm]
   Genes: WP_088961270.1

83. Phosphatidylglycerol transport via ABC system (n-C16:0, periplasm)
   ATP [cytosol] + H2O [cytosol] + Phosphatidylglycerol (dihexadecanoyl, n-C16:0) [cytosol] → ADP [cytosol] + H+ [cytosol] + Phosphate [cytosol] + Phosphatidylglycerol (dihexadecanoyl, n-C16:0) [periplasm]
   Genes: WP_088961270.1

84. Phosphatidylglycerol transport via ABC system (n-C16:1, periplasm)
   ATP [cytosol] + H2O [cytosol] + Phosphatidylglycerol (dihexadec-9-enoyl, n-C16:1) [cytosol] → ADP [cytosol] + H+ [cytosol] + Phosphate [cytosol] + Phosphatidylglycerol (dihexadec-9-enoyl, n-C16:1) [periplasm]
   Genes: WP_088961270.1

85. Phosphatidylglycerol transport via ABC system (n-C18:0, periplasm)
   ATP [cytosol] + H2O [cytosol] + Phosphatidylglycerol (dioctadecanoyl, n-C18:0) [cytosol] → ADP [cytosol] + H+ [cytosol] + Phosphate [cytosol] + Phosphatidylglycerol (dioctadecanoyl, n-C18:0) [periplasm]
   Genes: WP_088961270.1

86. Phosphatidylglycerol transport via ABC system (n-C18:1, periplasm)
   ATP [cytosol] + H2O [cytosol] + Phosphatidylglycerol (dioctadec-11-enoyl, n-C18:1) [cytosol] → ADP [cytosol] + H+ [cytosol] + Phosphate [cytosol] + Phosphatidylglycerol (dioctadec-11-enoyl, n-C18:1) [periplasm]
   Genes: WP_088961270.1

87. Phosphatidylglycerophosphate transport via ABC system (n-C12:0, periplasm)
   ATP [cytosol] + H2O [cytosol] + Phosphatidylglycerophosphate (didodecanoyl, n-C12:0) [cytosol] → ADP [cytosol] + H+ [cytosol] + Phosphate [cytosol] + Phosphatidylglycerophosphate (didodecanoyl, n-C12:0) [periplasm]
   Genes: WP_088960383.1 or WP_088961270.1

88. Phosphatidylglycerophosphate transport via ABC system (n-C14:0, periplasm)
   ATP [cytosol] + H2O [cytosol] + Phosphatidylglycerophosphate (ditetradecanoyl, n-C14:0) [cytosol] → ADP [cytosol] + H+ [cytosol] + Phosphate [cytosol] + Phosphatidylglycerophosphate (ditetradecanoyl, n-C14:0) [periplasm]
   Genes: WP_088961270.1

89. Phosphatidylglycerophosphate transport via ABC system (n-C16:0, periplasm)
   ATP [cytosol] + H2O [cytosol] + Phosphatidylglycerophosphate (dihexadecanoyl, n-C16:0) [cytosol] → ADP [cytosol] + H+ [cytosol] + Phosphate [cytosol] + Phosphatidylglycerophosphate (dihexadecanoyl, n-C16:0) [periplasm]
   Genes: WP_088960383.1 or WP_088961270.1

90. Phosphatidylglycerophosphate transport via ABC system (n-C16:1, periplasm)
   ATP [cytosol] + H2O [cytosol] + Phosphatidylglycerophosphate (dihexadec-9-enoyl, n-C16:1) [cytosol] → ADP [cytosol] + H+ [cytosol] + Phosphate [cytosol] + Phosphatidylglycerophosphate (dihexadec-9-enoyl, n-C16:1) [periplasm]
   Genes: WP_088960383.1 or WP_088961270.1

91. Phosphatidylglycerophosphate transport via ABC system (n-C18:0, periplasm)
   ATP [cytosol] + H2O [cytosol] + Phosphatidylglycerophosphate (dioctadecanoyl, n-C18:0) [cytosol] → ADP [cytosol] + H+ [cytosol] + Phosphate [cytosol] + Phosphatidylglycerophosphate (dioctadecanoyl, n-C18:0) [periplasm]
   Genes: WP_088960383.1 or WP_088961270.1

92. Phosphatidylglycerophosphate transport via ABC system (n-C18:1, periplasm)
   ATP [cytosol] + H2O [cytosol] + Phosphatidylglycerophosphate (dioctadec-11-enoyl, n-C18:1) [cytosol] → ADP [cytosol] + H+ [cytosol] + Phosphate [cytosol] + Phosphatidylglycerophosphate (dioctadec-11-enoyl, n-C18:1) [periplasm]
   Genes: WP_088960383.1 or WP_088961270.1

93. Protoheme transport via ABC system (periplasm), EC 3.6.3.41
   ATP [cytosol] + H2O [cytosol] + Protoheme [cytosol] → ADP [cytosol] + H+ [cytosol] + Phosphate [cytosol] + Protoheme [periplasm]

94. Inorganic diphosphatase (one proton translocation) (periplasm), EC 3.6.1.1
   H2O [cytosol] + Diphosphate [cytosol] → 2 Phosphate [cytosol] + H+ [periplasm]
   Genes: WP_088959227.1

95. H+/Propionate symporter (periplasm)
   H+ [periplasm] + Propionate (n-C3:0) [periplasm] → H+ [cytosol] + Propionate (n-C3:0) [cytosol]
   Genes: WP_088959759.1

96. Na+/Propionate symporter (periplasm)
   Sodium [periplasm] + Propionate (n-C3:0) [periplasm] → Sodium [cytosol] + Propionate (n-C3:0) [cytosol]
   Genes: WP_088959759.1

97. Putrescine transport via ABC system (periplasm), EC 3.6.3.31
   ATP [cytosol] + H2O [cytosol] + Putrescine [periplasm] → ADP [cytosol] + H+ [cytosol] + Phosphate [cytosol] + Putrescine [cytosol]
   Genes: WP_088961458.1 and WP_088961459.1 and WP_088961460.1 and WP_088964545.1

98. Putrescine transport in via proton symport
   H+ [periplasm] + Putrescine [periplasm] → H+ [cytosol] + Putrescine [cytosol]
   Genes: WP_088959398.1

99. Pyruvate transport via sodium symport
   Sodium [periplasm] + Pyruvate [periplasm] → Sodium [cytosol] + Pyruvate [cytosol]
   Genes: WP_088959759.1

100. D-ribose transport via ABC system (periplasm), EC 3.6.3.17
   ATP [cytosol] + H2O [cytosol] + D-Ribose [periplasm] → ADP [cytosol] + H+ [cytosol] + Phosphate [cytosol] + D-Ribose [cytosol]
   Genes: WP_088960840.1 or (WP_088960840.1 and WP_088960842.1 and WP_088964041.1)

101. Salmochelin S4 transport via ABC system periplasm
   ATP [cytosol] + H2O [cytosol] + Salmochelin-S4 [cytosol] → ADP [cytosol] + H+ [cytosol] + Phosphate [cytosol] + Salmochelin-S4 [periplasm]
   Genes: WP_088960382.1

102. Salicin transport via PEPPyr  periplasm
   Phosphoenolpyruvate [cytosol] + Salicin [periplasm] → Pyruvate [cytosol] + Salicin 6-phosphate [cytosol]

103. Sulfoacetate transport via ABC system (periplasm)
   ATP [cytosol] + H2O [cytosol] + Sulfoacetate [periplasm] → ADP [cytosol] + H+ [cytosol] + Phosphate [cytosol] + Sulfoacetate [cytosol]
   Genes: WP_088960282.1 and WP_088960433.1 and WP_088960435.1

104. D Tartrate facilitated transport periplasm
   D-tartrate [periplasm] ⇌ D-tartrate [cytosol]

105. Taurine transport via ABC system (periplasm), EC 3.6.3.36
   ATP [cytosol] + H2O [cytosol] + Taurine [periplasm] → ADP [cytosol] + H+ [cytosol] + Phosphate [cytosol] + Taurine [cytosol]
   Genes: WP_088960282.1 and WP_088960433.1 and WP_088960435.1

106. Thymidine transport in via proton symport (periplasm)
   H+ [periplasm] + Thymidine [periplasm] ⇌ H+ [cytosol] + Thymidine [cytosol]

107. Toluene transport via diffusion
   Toluene [periplasm] ⇌ Toluene [cytosol]

108. UHBZ1t LPAREN pp RPAREN
   H+ [periplasm] + 4-Hydroxybenzoate [periplasm] ⇌ 4-Hydroxybenzoate [cytosol] + H+ [cytosol]
   Genes: WP_088963787.1

109. Urea transport via facilitate diffusion (periplasm)
   Urea [periplasm] ⇌ Urea [cytosol]
   Genes: WP_088962019.1

110. Uridine transport in via proton symport (periplasm)
   H+ [periplasm] + Uridine [periplasm] ⇌ H+ [cytosol] + Uridine [cytosol]

111. L-valine transport via ABC system (periplasm)
   ATP [cytosol] + H2O [cytosol] + L-Valine [periplasm] → ADP [cytosol] + H+ [cytosol] + Phosphate [cytosol] + L-Valine [cytosol]
   Genes: (WP_088960183.1 and WP_088961202.1 and WP_088962260.1 and WP_088962787.1 and WP_088964668.1) or (WP_088960285.1 and WP_088961206.1 and WP_088962259.1 and WP_088962261.1 and WP_088962783.1) or (WP_088961202.1 and WP_088961203.1 and WP_088961204.1 and WP_088962260.1 and WP_088962261.1) or (WP_088961202.1 and WP_088961203.1 and WP_088962260.1 and WP_088962787.1 and WP_088964668.1)

112. L-valine reversible transport via proton symport (periplasm)
   H+ [periplasm] + L-Valine [periplasm] ⇌ H+ [cytosol] + L-Valine [cytosol]

113. Glutathione export via ABC system (cytoplasm to periplasm)
   ATP [cytosol] + Reduced glutathione [cytosol] + H2O [cytosol] → ADP [cytosol] + H+ [cytosol] + Phosphate [cytosol] + Reduced glutathione [periplasm]

114. Reduced glutathione via ABC system (periplasm)
   ATP [cytosol] + H2O [cytosol] + Reduced glutathione [periplasm] → ADP [cytosol] + Reduced glutathione [cytosol] + H+ [cytosol] + Phosphate [cytosol]
   Genes: WP_088960344.1 and WP_088960367.1 and WP_088964348.1 and WP_088964415.1

115. L-lysine transport via ABC system (periplasm), EC 3.6.3.21
   ATP [cytosol] + H2O [cytosol] + L-Lysine [periplasm] → ADP [cytosol] + H+ [cytosol] + L-Lysine [cytosol] + Phosphate [cytosol]
   Genes: WP_088963163.1 and WP_088963164.1

116. L-lysine transport out via proton antiport (cytoplasm to periplasm)
   L-Lysine [cytosol] + H+ [periplasm] → H+ [cytosol] + L-Lysine [periplasm]
   Genes: WP_088962201.1

117. Melibiose transport in via symport (periplasm)
   H+ [periplasm] + Melibiose [periplasm] → H+ [cytosol] + Melibiose [cytosol]
   Genes: WP_088960208.1 or WP_088962204.1

118. Melibiose transport in via antiport (periplasm)
   Melibiose [cytosol] + H+ [periplasm] → H+ [cytosol] + Melibiose [periplasm]
   Genes: WP_088959816.1

119. Spermidine transport via ABC system (periplasm), EC 3.6.3.31
   ATP [cytosol] + H2O [cytosol] + Spermidine [periplasm] → ADP [cytosol] + H+ [cytosol] + Phosphate [cytosol] + Spermidine [cytosol]
   Genes: WP_088961458.1 and WP_088961459.1 and WP_088961460.1 and WP_088964545.1

120. Spermidine transport out via proton antiport (periplasm)
   Spermidine [cytosol] + H+ [periplasm] → H+ [cytosol] + Spermidine [periplasm]

121. L-threonine transport via ABC system (periplasm)
   ATP [cytosol] + H2O [cytosol] + L-Threonine [periplasm] → ADP [cytosol] + H+ [cytosol] + Phosphate [cytosol] + L-Threonine [cytosol]
   Genes: (WP_088960183.1 and WP_088961202.1 and WP_088962260.1 and WP_088962787.1 and WP_088964668.1) or (WP_088961202.1 and WP_088961203.1 and WP_088961204.1 and WP_088962260.1 and WP_088962261.1) or (WP_088961202.1 and WP_088961203.1 and WP_088962260.1 and WP_088962787.1 and WP_088964668.1)

122. L-threonine efflux transport via proton antiport (periplasm)
   L-Threonine [cytosol] + H+ [periplasm] → H+ [cytosol] + L-Threonine [periplasm]
   Genes: WP_088962233.1

Genes: WP_088961979.1, WP_088959759.1, WP_088963163.1, WP_088963164.1, WP_088961846.1, WP_088960064.1, WP_088963458.1, WP_088960282.1, WP_088960433.1, WP_088960435.1, WP_088960813.1, WP_088960814.1, WP_088964472.1, WP_088959816.1, WP_088961703.1, WP_088962685.1, WP_088963358.1, WP_088960382.1, WP_088959193.1, WP_088964242.1, WP_088960157.1, WP_088961544.1, WP_088961977.1, WP_088962254.1, WP_088963267.1, WP_088962253.1, WP_088961978.1, WP_088964907.1, WP_088960840.1, WP_088960842.1, WP_088964041.1, WP_088961340.1, WP_088961346.1, WP_088963219.1, WP_088963781.1, WP_088960625.1, WP_088962019.1, WP_088960344.1, WP_088960367.1, WP_088964348.1, WP_088964415.1, WP_088960183.1, WP_088961202.1, WP_088962260.1, WP_088962787.1, WP_088964668.1, WP_088960285.1, WP_088961206.1, WP_088962259.1, WP_088962261.1, WP_088962783.1, WP_088961203.1, WP_088961204.1, WP_088962201.1, WP_088961368.1, WP_088962255.1, WP_088964048.1, WP_088963269.1, WP_088960208.1, WP_088962204.1, WP_088961270.1, WP_088960383.1, WP_088959227.1, WP_088961458.1, WP_088961459.1, WP_088961460.1, WP_088964545.1, WP_088959398.1, WP_088962233.1, WP_088963787.1